Mannose type O-glycan biosynthesis - Actinoalloteichus fjordicus
KEGG pathway acad00515
Organism: Actinoalloteichus fjordicus (Prokaryotes > Bacteria > Actinomycetota > Actinoalloteichus)
Genes are placed on KEGG's reference pathway by orthology. The organism may not use every step.
Class: Metabolism > Glycan biosynthesis and metabolism

[Reactions]
- Dolichyl phosphate D-mannose + [Protein]-L-serine => (Man)1 (Ser/Thr)1. Dolichyl phosphate D-mannose + [Protein]-L-serine <=> Dolichyl phosphate + G13027 (R07620, EC 2.4.1.109). Catalysed by dolichyl-phosphate-mannose-protein mannosyltransferase: UA74_03415.
